Reactions with no subsystem in Flavobacterium filum DSM 17961
Subsystem of EMBL GEMs Flavobacterium filum DSM 17961, a genome-scale metabolic model of Flavobacterium filum DSM 17961. It holds 18 reactions and 14 genes.

- Arsenate + Reduced thioredoxin -> Arsenite + H2O + Oxidized thioredoxin in the cytosol. Arsenate reductase (thioredoxin) (EC 1.20.4.4), encoded by WP_026710262.1.
- 4-Carboxymuconolactone -> CO2 + H+ + 5-Oxo-4,5-dihydrofuran-2-acetate in the cytosol. 4 carboxymuconolactone decarboxylase (EC 4.1.1.44), encoded by WP_026710654.1.
- L-Glutamate + Mercaptopyruvate -> 2-Oxoglutarate + L-Cysteine in the cytosol. Cysteine transaminase irreversible (EC 2.6.1.3), no gene assigned.
- 0.000215957 10-Formyltetrahydrofolate + 0.497466 L-Alanine + 0.000215957 S-Adenosyl-L-methionine + 0.286451 L-Arginine + 0.233442 L-Asparagine + 0.233442 L-Aspartate + 52.4155 ATP + 0.00504062 Calcium + 0.00504062 Chloride + 0.000557809 CoA + 9.68419e-05 Co2+ + 0.129292 CTP + 0.000686609 Cu2+ + 0.0886878 L-Cysteine + 0.0253397 DATP + 0.0261638 DCTP + 0.0261638 DGTP + 0.0253397 DTTP + 0.000215957 FAD + 0.00650293 Fe2+ + 0.00756142 Fe3+ + 0.254849 L-Glutamine + 0.254849 L-Glutamate + 0.59329 Glycine + 0.208303 GTP + 47.0666 H2O + 0.0917461 L-Histidine + 0.281354 L-Isoleucine + 0.189029 Potassium + 0.436303 L-Leucine + 0.332324 L-Lysine + 0.148832 L-Methionine + 0.00840103 Magnesium + 0.000215957 5,10-Methylenetetrahydrofolate + 0.000669178 Mn2+ + 9.68419e-05 Menaquinol 8 + 0.00177318 NAD+ + 0.000432883 NADP+ + 0.179414 L-Phenylalanine + 0.214074 L-Proline + 0.000215957 Pyridoxal 5'-phosphate + 0.000215957 Riboflavin + 0.208977 L-Serine + 0.004201 Sulfate + 0.000215957 5,6,7,8-Tetrahydrofolate + 0.000215957 Thiamine diphosphate + 0.245675 L-Threonine + 0.0550478 L-Tryptophan + 0.133541 L-Tyrosine + 0.0968419 Undecaprenyl-diphospho-N-acetylmuramoyl-(N-acetylglucosamine)-L-ala-D-glu-meso-2,6-diaminopimeloyl-D-ala-D-ala + 0.139553 UTP + 0.409798 L-Valine + 0.000330231 Zinc -> 52.2462 ADP + 52.2462 H+ + 52.242 Phosphate + 0.749462 Diphosphate in the cytosol. Biomass reaction, no gene assigned.
- (S)-3-Hydroxydodecanoyl-CoA <-> H2O + Trans Dodec 2 enoyl CoA in the cytosol. 3 hydroxyacyl CoA dehydratase  3 hydroxydodecanoyl CoA, encoded by WP_035655595.1.
- Reduced FMN + NADP+ -> FMN + H+ + NADPH in the cytosol. NAD(P)H-flavin oxidoreductase (EC 1.5.1.39), no gene assigned.
- Oxidized glutathione + 2 H2O <-> 2 Reduced glutathione + Hydrogen peroxide in the extracellular space. Glutathione peroxidase, encoded by WP_026711629.1.
- Acetoacetyl-CoA + H+ + NADH <-> NAD+ + S 3 Hydroxybutyryl CoA in the cytosol. 3 hydroxyacyl CoA dehydrogenase  acetoacetyl CoA, encoded by WP_026711401.1 or WP_026711593.1.
- S 3 Hydroxybutyryl CoA <-> Crotonoyl-CoA + H2O in the cytosol. 3 hydroxyacyl CoA dehydratase  3 hydroxybutanoyl CoA, encoded by WP_035655595.1.
- Acetoacetyl-CoA + Acetyl-CoA + H2O -> CoA + H+ + Hydroxymethylglutaryl CoA in the cytosol. Hydroxymethylglutaryl CoA synthase (ir) (EC 2.3.3.10), encoded by WP_026711363.1.
- 2 H+ + 2 NADPH + Hydroxymethylglutaryl CoA -> CoA + 2 NADP+ + R Mevalonate in the cytosol. Hydroxymethylglutaryl CoA reductase (ir) (EC 1.1.1.34), encoded by WP_026711089.1.
- 5-Formamido-1-(5-phospho-D-ribosyl)imidazole-4-carboxamide -> H2O + IMP in the cytosol. IMP cyclohydrolase (EC 3.5.4.10), encoded by WP_026711054.1.
- 3-Phospho-D-glyceroyl phosphate + ADP <-> 3-Phospho-D-glycerate + ATP in the cytosol. Phosphoglycerate kinase, encoded by WP_026709830.1.
- 3-Phospho-D-glycerate <-> D-Glycerate 2-phosphate in the cytosol. Phosphoglycerate mutase (EC 5.4.2.12), encoded by WP_026711983.1.
- H+ + NADH + Ammonium + Pyruvate -> L-Alanine + H2O + NAD+ in the cytosol. L-alanine dehydrogenase (EC 1.4.1.1), encoded by WP_026711157.1.
- H2O + L Cystathionine -> 2-Oxobutanoate + L-Cysteine + Ammonium in the cytosol. Cystathionine g lyase, encoded by WP_026710160.1.
- H2O + L Cystathionine -> L-Homocysteine + Ammonium + Pyruvate in the cytosol. Cystathionine b lyase, encoded by WP_026711287.1.
- L-Homocysteine + L-Serine -> H2O + L Cystathionine in the cytosol. Cystathionine b synthase, no gene assigned.